Organism: Desulfocurvibacter africanus sub africanus Walvis Bay, genome GCF_000212675.2 (Thermodesulfobacteriota); 11 of 12 orthologous groups of one pathway present.

- ArgA, N-acetylglutamate synthase (COG1246; EC 2.3.1.1): DESAF_RS05570 (WP_014259266.1, 300 aa), DESAF_RS10175 (WP_014260102.1, 372 aa), DESAF_RS10540 (WP_014260173.1, 158 aa)
- ArgJ, Glutamate N-acetyltransferase (ornithine transacetylase) (COG1364; EC 2.3.1.1;EC 2.3.1.35): DESAF_RS01745 (WP_014258558.1, 397 aa)
- ArgB, N-acetylglutamate kinase (COG0548; EC 2.7.2.8): DESAF_RS13440 (WP_027367298.1, 293 aa)
- ArgC, N-acetyl-gamma-glutamylphosphate reductase (COG0002; EC 1.2.1.38): DESAF_RS01940 (WP_014258597.1, 351 aa)
- ArgD, Acetylornithine aminotransferase (COG4992; EC 2.6.1.11;EC 2.6.1.17): DESAF_RS00775 (WP_014258384.1, 399 aa)
- ArgE, Acetylornithine deacetylase (COG0624; EC 3.5.1.16): DESAF_RS13560 (WP_014260709.1, 409 aa)
- CarA, Carbamoylphosphate synthase small subunit (COG0505; EC 6.3.5.5): DESAF_RS00690 (WP_014258367.1, 375 aa)
- CarB, Carbamoylphosphate synthase large subunit (COG0458; EC 6.3.5.5): DESAF_RS00555 (WP_041281347.1, 1077 aa)
- ArgF, Ornithine carbamoyltransferase (COG0078; EC 2.1.3.3): DESAF_RS14020 (WP_014260787.1, 325 aa)
- ArgG, Argininosuccinate synthase (COG0137; EC 6.3.4.5): DESAF_RS14030 (WP_005984078.1, 398 aa)
- ArgH, Argininosuccinate lyase (COG0165; EC 4.3.2.1): DESAF_RS14040 (WP_014260790.1, 464 aa)
Not found in this genome: ArgD (COG0160)

Pathway or system: Arginine biosynthesis.
